Lipopolysaccharide Biosynthesis / Recycling in Pseudomonas anguilliseptica DSM 12111
Subsystem of EMBL GEMs Pseudomonas anguilliseptica DSM 12111, a genome-scale metabolic model of Pseudomonas anguilliseptica DSM 12111. It holds 29 reactions and 24 genes.
The model file names no subsystems; reactions are grouped by the subsystem or pathway that their identifiers have in BiGG, VMH, KEGG or MetaCyc, so a group may be only a fragment of its pathway.

1. 3-deoxy -D-manno-octulosonic -acid 8-phosphate synthase (KDOPS), EC 2.5.1.55
   D-Arabinose 5-phosphate + H2O + Phosphoenolpyruvate -> 3-Deoxy-D-manno-octulosonate 8-phosphate + Phosphate  (cytosol)
   Genes: WP_090383287.1

2. 3-deoxy-manno-octulosonate-8-phosphatase (KDOPP), EC 3.1.3.45
   H2O + 3-Deoxy-D-manno-octulosonate 8-phosphate -> 3-Deoxy-D-manno-2-octulosonate + Phosphate  (cytosol)
   Genes: WP_090377074.1

3. 3-deoxy-manno-octulosonate cytidylyltransferase (KDOCT2), EC 2.7.7.38
   CTP + 3-Deoxy-D-manno-2-octulosonate -> CMP-3-deoxy-D-manno-octulosonate + Diphosphate  (cytosol)
   Genes: WP_090387284.1

4. 3-deoxy-D-manno-octulosonic acid transferase (MOAT), EC 2.4.99.12
   CMP-3-deoxy-D-manno-octulosonate + 2,3,2'3'-Tetrakis(beta-hydroxymyristoyl)-D-glucosaminyl-1,6-beta-D-glucosamine 1,4'-bisphosphate -> CMP + H+ + KDO-lipid IV(A)  (cytosol)
   Genes: WP_090387622.1

5. 3-deoxy-D-manno-octulosonic acid transferase (MOAT2), EC 2.4.99.13
   CMP-3-deoxy-D-manno-octulosonate + KDO-lipid IV(A) -> CMP + H+ + KDO(2)-lipid IV(A)  (cytosol)
   Genes: WP_090387622.1

6. Endotoxin Synthesis (lauroyl transferase) (EDTXS1), EC 2.3.1.241
   Dodecanoyl-ACP (n-C12:0ACP) + KDO(2)-lipid IV(A) -> Acyl carrier protein + KDO(2)-lipid IV(A) with laurate  (cytosol)
   Genes: WP_090382882.1

7. UDP-N-acetylglucosamine acyltransferase (UAGAAT), EC 2.3.1.129
   (R)-3-Hydroxytetradecanoyl-[acyl-carrier protein] + UDP-N-acetyl-D-glucosamine <-> Acyl carrier protein + UDP-3-O-(3-hydroxytetradecanoyl)-N-acetylglucosamine  (cytosol)
   Genes: WP_090383258.1 or (WP_058066290.1 and WP_090383258.1)

8. UDP-3-O-acetylglucosamine deacetylase (UHGADA), EC 3.5.1.108
   H2O + UDP-3-O-(3-hydroxytetradecanoyl)-N-acetylglucosamine -> Acetate + UDP-3-O-(3-hydroxytetradecanoyl)-D-glucosamine  (cytosol)
   Genes: WP_090382376.1

9. UDP-3-O-(3-hydroxymyristoyl)glucosamine acyltransferase (U23GAAT), EC 2.3.1.191
   (R)-3-Hydroxytetradecanoyl-[acyl-carrier protein] + UDP-3-O-(3-hydroxytetradecanoyl)-D-glucosamine -> Acyl carrier protein + H+ + UDP-2,3-bis(3-hydroxytetradecanoyl)glucosamine  (cytosol)
   Genes: WP_090383254.1

10. Lipid A disaccaride synthase (LPADSS), EC 2.4.1.182
   2,3-Bis(3-hydroxytetradecanoyl)-beta-D-glucosaminyl 1-phosphate + UDP-2,3-bis(3-hydroxytetradecanoyl)glucosamine -> H+ + Lipid A Disaccharide + UDP  (cytosol)
   Genes: WP_090383261.1

11. Tetraacyldisaccharide 4'kinase (TDSK), EC 2.7.1.130
   ATP + Lipid A Disaccharide -> ADP + H+ + 2,3,2'3'-Tetrakis(beta-hydroxymyristoyl)-D-glucosaminyl-1,6-beta-D-glucosamine 1,4'-bisphosphate  (cytosol)
   Genes: WP_090387288.1

12. UDP-sugar hydrolase (USHD), EC 3.6.1.54
   H2O + UDP-2,3-bis(3-hydroxytetradecanoyl)glucosamine -> 2 H+ + 2,3-Bis(3-hydroxytetradecanoyl)-beta-D-glucosaminyl 1-phosphate + UMP  (cytosol)
   Genes: WP_090386747.1 or WP_090387521.1

13. Endotoxin Synthesis (myristoyl transferase) (EDTXS2), EC 2.3.1.243
   KDO(2)-lipid IV(A) with laurate + Myristoyl-ACP (n-C14:0ACP) -> Acyl carrier protein + KDO(2)-lipid (A)  (cytosol)

14. Heptosyltransferase I (LPS core synthesis) (HEPT1), EC 2.4
   ADP-L-glycero-D-manno-heptose + KDO(2)-lipid (A) -> ADP + H+ + Heptosyl-kdo2-lipidA  (cytosol)
   Genes: WP_090380715.1

15. Heptosyltransferase II (LPS core synthesis) (HEPT2), EC 2
   ADP-L-glycero-D-manno-heptose + Heptosyl-kdo2-lipidA -> ADP + H+ + Heptosyl-heptosyl-kdo2-lipidA  (cytosol)
   Genes: WP_090380712.1

16. Glucosyltransferase (LPS core synthesis) (glucosyl-(1->4Hep1)-heptosyl-(1->3)-heptosyl-(1->5)-kdo2-lipidA) (GLCTR4)
   Heptosyl-heptosyl-kdo2-lipidA + UDPglucose -> H+ + UDP + Glucosyl-heptosyl-heptosyl-kdo2-lipidA  (cytosol)

17. Heptosyltransferase (LPS core synthesis) (heptosyl-(1->3Hep2)-glucosyl-(1->4Hep1)-heptosyl-(1->3)-heptosyl-(1->5)-kdo2-lipidA) (HEPT5)
   ADP-L-glycero-D-manno-heptose + Glucosyl-heptosyl-heptosyl-kdo2-lipidA -> ADP + H+ + Heptosyl-glucosyl-heptosyl-heptosyl-kdo2-lipidA  (cytosol)

18. Geobacter metallireucens modelified lipid A transport via ABC system (periplasm) (GM1LIPAabcpp)
   ATP [cytosol] + H2O [cytosol] + Heptosyl-glucosyl-heptosyl-heptosyl-kdo2-lipidA [cytosol] -> ADP [cytosol] + H+ [cytosol] + Phosphate [cytosol] + Heptosyl-glucosyl-heptosyl-heptosyl-kdo2-lipidA [periplasm]
   Genes: WP_090386090.1

19. 4-amino-4-deoxy-L-arabinotransferase (LPS lipid A modification, periplasmic face of membrane)) (LA4NTGM1pp)
   Undecaprenyl phosphate-4-amino-4-deoxy-L-arabinose + Heptosyl-glucosyl-heptosyl-heptosyl-kdo2-lipidA -> Undecaprenyl phosphate + 4-Amino-4-deoxy-L-arabinose modified core oligosaccharide lipid A (G. metallireducens, variant 1)  (periplasm)

20. G. metallireducens core lipid A transport via ABC system (periplasm to extracellular) (GM1LIPAabctex)
   ATP [cytosol] + H2O [cytosol] + 4-Amino-4-deoxy-L-arabinose modified core oligosaccharide lipid A (G. metallireducens, variant 1) [periplasm] -> ADP [cytosol] + H+ [cytosol] + Phosphate [cytosol] + 4-Amino-4-deoxy-L-arabinose modified core oligosaccharide lipid A (G. metallireducens, variant 1) [extracellular space]

21. Undecaprenyl phosphate transport (cytoplasm to periplasm) (UDCPPtppi)
   Undecaprenyl phosphate [periplasm] -> Undecaprenyl phosphate [cytosol]

22. Sedoheptulose 7-phosphate isomerase (S7PI), EC 5.3.1.28
   Sedoheptulose 7-phosphate -> D-Glycero-D-manno-heptose 7-phosphate  (cytosol)
   Genes: WP_090249136.1 or WP_090377877.1

23. D-glycero-D-manno-heptose 7-phosphate kinase (GMHEPK)
   ATP + D-Glycero-D-manno-heptose 7-phosphate -> ADP + D-Glycero-D-manno-heptose 1,7-bisphosphate + H+  (cytosol)
   Genes: WP_090380767.1

24. D-glycero-D-manno-heptose 1,7-bisphosphate phosphatase (GMHEPPA)
   D-Glycero-D-manno-heptose 1,7-bisphosphate + H2O -> D-Glycero-D-manno-heptose 1-phosphate + Phosphate  (cytosol)
   Genes: WP_090387857.1

25. D-glycero-D-manno-hepose 1-phosphate adenyltransferase (GMHEPAT), EC 2.7.7.70
   ATP + D-Glycero-D-manno-heptose 1-phosphate + H+ -> ADP-D-glycero-D-manno-heptose + Diphosphate  (cytosol)
   Genes: WP_090380767.1

26. ADP-D-glycero-D-manno-heptose epimerase (AGMHE), EC 5.1.3.20
   ADP-D-glycero-D-manno-heptose -> ADP-L-glycero-D-manno-heptose  (cytosol)
   Genes: WP_090379040.1

27. UDP-glucuronate C-4'' decarboxylase (UDPGDC), EC 1.1.1.305
   NAD+ + UDP-D-glucuronate -> CO2 + NADH + UDP-4-keto-pyranose  (cytosol)
   Genes: WP_090387483.1

28. UDP-4''-ketopentose:UDP-4-amino-4-deoxy-L-arabinose aminotransferase (UDPKAAT), EC 2.6.1.87
   L-Glutamate + UDP-4-keto-pyranose <-> 2-Oxoglutarate + Uridine 5''-diphospho-{beta}-4-deoxy-4-amino-L-arabinose  (cytosol)
   Genes: WP_090387485.1 or WP_090387544.1

29. Transport (cytoplasm to periplasm) (ULA4Ntppi)
   Undecaprenyl phosphate-4-amino-4-deoxy-L-arabinose [cytosol] -> Undecaprenyl phosphate-4-amino-4-deoxy-L-arabinose [periplasm]

Genes: WP_090379040.1, WP_090382882.1, WP_090386090.1, WP_090380767.1, WP_090387857.1, WP_090380715.1, WP_090380712.1, WP_090387284.1, WP_090377074.1, WP_090383287.1, WP_090383261.1, WP_090387622.1, WP_090249136.1, WP_090377877.1, WP_090387288.1, WP_090383254.1, WP_090383258.1, WP_058066290.1, WP_090387483.1, WP_090387485.1, WP_090387544.1, WP_090382376.1, WP_090386747.1, WP_090387521.1